A KEGG organism pathway
Organism: Drosophila miranda (Eukaryotes > Animals > Insects > Diptera)
The steps and any description are KEGG's general ones. This genome's genes are matched to them by orthology.

Interactions and regulation (reference wiring, genes placed by orthology):
  Rab5 binds Pi3K59F.
  The complex of Dhc64C group (Dhc64C, btv, Dlic, 108154946 [DYNC1I], 108157854 [DYNC1LI]) + 108155645 [RAB7A]/117187088 [RAB7A]/117187090 [RAB7A] binds the complex of alphaTub67C/alphaTub84B/108154949 [TUBA] + betaTub97EF group (betaTub97EF, betaTub85D, betaTub65B, 108160223 [TUBB], 108160444 [TUBB], 117187257 [TUBB], 117188092 [TUBB], 117192706 [TUBB]).
  alphaTub67C/alphaTub84B/108154949 [TUBA] binds betaTub97EF group.

Genes:
  Syx7 (108153269): syntaxin-7 [K08488]
  108150995: actin, larval muscle [K05692]
  108154361: actin-5C [K05692]
  108156024: actin-87E [K05692]
  108156493: actin, indirect flight muscle [K05692]
  108159228: actin-5C [K05692]
  108160302: actin-57B [K05692]
  108161538: actin, clone 302-like [K05692]
  108162328: actin-42A-like [K05692]
  117189116: actin, clone 302-like [K05692]
  117190705: actin-57B-like [K05692]
  117193102: actin-5C-like [K05692]
  117194496: actin-5C-like [K05692]
  117195216: actin-5C-like [K05692]
  shi (117186837): dynamin isoform X1 [K01528; EC 3.6.5.5]
  Syx18 (108154107): syntaxin-18 [K08492]
  Sec22 (108151731): vesicle-trafficking protein SEC22b-B [K08517]
  Pi3K92E (108155590): phosphatidylinositol 4,5-bisphosphate 3-kinase catalytic subunit delta isoform [K00922; EC 2.7.1.153]
  Pi3K21B (108163765): phosphatidylinositol 3-kinase regulatory subunit gamma isoform X1 [K02649]
  108160717: receptor-mediated endocytosis protein 6 homolog [K27566]
  Rabex-5 (108153191): rab5 GDP/GTP exchange factor [K20131]
  Rab5 (108163427): ras-related protein Rab-5B [K07888, K07889]
  Pi3K59F (108158712): phosphatidylinositol 3-kinase catalytic subunit type 3 [K00914; EC 2.7.1.137]
  Hrs (108161722): LOW QUALITY PROTEIN: hepatocyte growth factor-regulated tyrosine kinase substrate [K12182]
  108163259: V-type proton ATPase catalytic subunit A [K02145; EC 7.1.2.2]
  Vha68-2 (108163580): V-type proton ATPase catalytic subunit A [K02145; EC 7.1.2.2]
  108164129: V-type proton ATPase catalytic subunit A [K02145; EC 7.1.2.2]
  Vha55 (108154863): V-type proton ATPase subunit B [K02147]
  Vha44 (108158764): V-type proton ATPase subunit C isoform X2 [K02148]
  117185729: V-type proton ATPase subunit C-like [K02148]
  Vha36-3 (108153702): probable V-type proton ATPase subunit D 2 [K02149]
  108159743: V-type proton ATPase subunit D 1 [K02149]
  Vha36-2 (108159798): V-type proton ATPase subunit D 1 [K02149]
  117187909: V-type proton ATPase subunit D 1 [K02149]
  Vha26 (108155675): V-type proton ATPase subunit E [K02150]
  108151269: uncharacterized protein LOC108151269 [K02151]
  Vha14-2 (108154497): V-type proton ATPase subunit F [K02151]
  Vha14-1 (108158941): V-type proton ATPase subunit F 1 [K02151]
  117193359: V-type proton ATPase subunit F 1-like [K02151]
  Vha13 (108157465): V-type proton ATPase subunit G [K02152]
  VhaM9.7-c (108152234): V-type proton ATPase subunit e [K02153]
  VhaM9.7-a (108152919): V-type proton ATPase subunit e 2 [K02153]
  VhaM9.7-b (108153555): V-type proton ATPase subunit e 2 [K02153]
  VhaM9.7-d (108157858): V-type proton ATPase subunit e [K02153]
  Vha100-4 (108154383): LOW QUALITY PROTEIN: V-type proton ATPase 116 kDa subunit a [K02154]
  Vha100-1 (108154728): V-type proton ATPase 116 kDa subunit a isoform X2 [K02154]
  108155576: V-type proton ATPase 116 kDa subunit a-like [K02154]
  Vha100-2 (108156561): V-type proton ATPase 116 kDa subunit a [K02154]
  108160105: V-type proton ATPase 116 kDa subunit a [K02154]
  Vha100-5 (108162520): V-type proton ATPase 116 kDa subunit a [K02154]
  Vha100-3 (117187992): V-type proton ATPase 116 kDa subunit a [K02154]
  117191400: V-type proton ATPase 116 kDa subunit a-like [K02154]
  VhaAC39-2 (108154319): probable V-type proton ATPase subunit d 2 [K02146]
  VhaAC39-1 (108164690): V-type proton ATPase subunit d 1 [K02146]
  VhaSFD (108163299): V-type proton ATPase subunit H isoform X1 [K02144]
  108154400: V-type proton ATPase 16 kDa proteolipid subunit-like [K02155]
  108154436: V-type proton ATPase 16 kDa proteolipid subunit-like [K02155]
  108159192: LOW QUALITY PROTEIN: V-type proton ATPase 16 kDa proteolipid subunit [K02155]
  108159193: V-type proton ATPase 16 kDa proteolipid subunit [K02155]
  108159653: V-type proton ATPase 16 kDa proteolipid subunit [K02155]
  108162539: V-type proton ATPase 16 kDa proteolipid subunit-like [K02155]
  Vha16-1 (117187979): V-type proton ATPase 16 kDa proteolipid subunit [K02155]
  117191019: V-type proton ATPase 16 kDa proteolipid subunit-like [K02155]
  117191299: V-type proton ATPase 16 kDa proteolipid subunit-like [K02155]
  117191300: V-type proton ATPase 16 kDa proteolipid subunit-like [K02155]
  117191301: V-type proton ATPase 16 kDa proteolipid subunit-like [K02155]
  117191303: V-type proton ATPase 16 kDa proteolipid subunit-like [K02155]
  108155982: V-type proton ATPase 21 kDa proteolipid subunit [K03661]
  108155983: V-type proton ATPase 21 kDa proteolipid subunit [K03661]
  108160477: V-type proton ATPase subunit S1 [K03662]
  117193443: V-type proton ATPase subunit S1-like [K03662]
  Mon1 (108162032): vacuolar fusion protein MON1 homolog A [K20195]
  Ccz1 (108153219): vacuolar fusion protein CCZ1 homolog [K27045]
  108155645: ras-related protein Rab-7a [K07897; EC 3.6.5.2]
  117187088: ras-related protein Rab-7a-like [K07897; EC 3.6.5.2]
  117187090: ras-related protein Rab-7a-like [K07897; EC 3.6.5.2]
  108160711: oxysterol-binding protein-related protein 2 [K20174]
  Dhc64C (108151815): dynein heavy chain, cytoplasmic isoform X5 [K10413]
  btv (108162392): cytoplasmic dynein 2 heavy chain 1 isoform X1 [K10414]
  108154946: cytoplasmic dynein 1 intermediate chain isoform X6 [K10415]
  108157854: cytoplasmic dynein 1 light intermediate chain 1-like [K10416]
  Dlic (108158934): cytoplasmic dynein 1 light intermediate chain 1 [K10416]
  108162549: cytoplasmic dynein 2 light intermediate chain 1 [K10417]
  108160308: dynein light chain 1, cytoplasmic [K10418]
  Cdlc2 (108161378): dynein light chain 1, cytoplasmic [K10418]
  108156580: dynein light chain roadblock-type 1 [K10419]
  108159433: uncharacterized protein LOC108159433 isoform X1 [K10419]
  108160808: dynein light chain roadblock-type 1 [K10419]
  108160891: dynein light chain roadblock-type 1 [K10419]
  108160892: dynein light chain roadblock-type 2 [K10419]
  robl37BC (108161257): dynein light chain roadblock-type 2 [K10419]
  robl22E (108163354): dynein light chain roadblock-type 2 [K10419]
  108164023: dynein light chain roadblock-type 1 [K10419]
  117188190: dynein light chain roadblock-type 1 [K10419]
  117188217: dynein light chain roadblock-type 1-like [K10419]
  117188262: dynein light chain roadblock-type 1-like [K10419]
  117190269: uncharacterized protein LOC117190269 isoform X1 [K10419]
  117190270: uncharacterized protein LOC117190270 isoform X1 [K10419]
  117190278: dynein light chain roadblock-type 1-like isoform X1 [K10419]
  117190279: dynein light chain roadblock-type 1-like [K10419]
  117190280: dynein light chain roadblock-type 1-like [K10419]
  117190281: dynein light chain roadblock-type 1-like [K10419]
  117190282: dynein light chain roadblock-type 1-like [K10419]
  117190283: dynein light chain roadblock-type 1-like [K10419]
  117190284: dynein light chain roadblock-type 1-like [K10419]
  117190285: dynein light chain roadblock-type 1-like [K10419]
  117190286: dynein light chain roadblock-type 1-like [K10419]
  117190287: dynein light chain roadblock-type 1-like [K10419]
  117190288: dynein light chain roadblock-type 1-like [K10419]
  117190289: dynein light chain roadblock-type 1-like [K10419]
  117190290: dynein light chain roadblock-type 1-like [K10419]
  117190291: dynein light chain roadblock-type 1-like [K10419]
  117190292: dynein light chain roadblock-type 1-like [K10419]
  117190294: dynein light chain roadblock-type 1-like [K10419]
  117190295: dynein light chain roadblock-type 1-like [K10419]
  117190297: uncharacterized protein LOC117190297 [K10419]
  117190298: uncharacterized protein LOC117190298 [K10419]
  117190299: uncharacterized protein LOC117190299 [K10419]
  117190300: uncharacterized protein LOC117190300 isoform X1 [K10419]
  117190301: uncharacterized protein LOC117190301 isoform X1 [K10419]
  117191693: dynein light chain roadblock-type 1-like [K10419]
  117194956: dynein light chain roadblock-type 1-like [K10419]
  117194957: dynein light chain roadblock-type 2-like [K10419]
  117194961: dynein light chain roadblock-type 1-like [K10419]
  117194962: dynein light chain roadblock-type 2-like [K10419]
  Dlc90F (108156972): dynein light chain Tctex-type [K10420]
  DCTN1-p150 (108151233): dynactin subunit 1 [K04648]
  108160631: dynactin subunit 2 [K10424]
  DCTN2-p50 (117188196): dynactin subunit 2 [K10424]
  DCTN3-p24 (108160552): uncharacterized protein LOC108160552 [K10425]
  117190844: uncharacterized protein LOC117190844 [K10425]
  108158655: dynactin subunit 4 [K10426]
  DCTN5-p25 (108162493): dynactin subunit 5 [K10427]
  DCTN6-p27 (108161928): dynactin subunit 6 [K10428]
  Arp1 (108155657): actin-related protein 1 [K16575]
  Arp10 (108161444): actin-related protein 10 [K16576]
  alphaTub67C (108152982): tubulin alpha-4 chain [K07374]
  108154949: tubulin alpha-3 chain [K07374]
  alphaTub84B (108155180): tubulin alpha-1 chain [K07374]
  betaTub97EF (108154903): tubulin beta chain [K07375]
  betaTub85D (108155784): tubulin beta-2 chain [K07375]
  108160223: tubulin beta-1 chain [K07375]
  108160444: tubulin beta-3 chain [K07375]
  betaTub65B (108164779): probable tubulin beta chain CG32396 [K07375]
  117187257: tubulin beta-2 chain [K07375]
  117188092: tubulin beta-3 chain [K07375]
  117192706: tubulin beta-1 chain-like [K07375]
  Vps39 (108155559): vam6/Vps39-like protein [K20183]
  Vps11 (108156729): vacuolar protein-sorting-associated protein 11 homolog [K20179]
  lt (108162387): vacuolar protein sorting-associated protein 41 homolog isoform X1 [K20184]
  Vps16A (108154620): vacuolar protein sorting-associated protein 16 homolog [K20180]
  dor (108150972): vacuolar protein sorting-associated protein 18 homolog [K20181]
  car (108158250): vacuolar protein sorting-associated protein 33A [K20182]
  Lamp1 (108163124): lysosome-associated membrane glycoprotein 1 [K06528]
  fab1 (108159817): putative 1-phosphatidylinositol 3-phosphate 5-kinase [K00921; EC 2.7.1.150]
  117192276: putative 1-phosphatidylinositol 3-phosphate 5-kinase [K00921; EC 2.7.1.150]
  117192277: putative 1-phosphatidylinositol 3-phosphate 5-kinase [K00921; EC 2.7.1.150]
  Nos (108163699): LOW QUALITY PROTEIN: nitric oxide synthase [K13240; EC 1.14.13.39]
  108153723: cathepsin L1 [K01365; EC 3.4.22.15]
  108158340: cathepsin L1 [K01365; EC 3.4.22.15]
  108160125: cathepsin L [K01365; EC 3.4.22.15]
  108160914: zingipain-1 [K01365; EC 3.4.22.15]
  108160929: LOW QUALITY PROTEIN: cathepsin L1 [K01365; EC 3.4.22.15]
  108164243: cathepsin L1 [K01365; EC 3.4.22.15]
  108165306: cathepsin L-like [K01365; EC 3.4.22.15]
  117185741: cathepsin L1-like isoform X1 [K01365; EC 3.4.22.15]
  117188110: zingipain-1 [K01365; EC 3.4.22.15]
  117193352: cathepsin L [K01365; EC 3.4.22.15]
  117193353: cathepsin L-like [K01365; EC 3.4.22.15]
  CtsB (108164733): cathepsin B [K01363; EC 3.4.22.1]
  108157688: lysosomal aspartic protease [K01379; EC 3.4.23.5]
  108157689: aspartic proteinase A1 [K01379; EC 3.4.23.5]
  108157847: lysosomal aspartic protease [K01379; EC 3.4.23.5]
  108158243: lysosomal aspartic protease [K01379; EC 3.4.23.5]
  108158972: lysosomal aspartic protease [K01379; EC 3.4.23.5]
  108161530: cathepsin D [K01379; EC 3.4.23.5]
  108161531: cathepsin E [K01379; EC 3.4.23.5]
  108161532: aspartic proteinase oryzasin-1 [K01379; EC 3.4.23.5]
  108161533: LOW QUALITY PROTEIN: lysosomal aspartic protease [K01379; EC 3.4.23.5]
  Bace (108162717): lysosomal aspartic protease [K01379; EC 3.4.23.5]
  108163700: lysosomal aspartic protease [K01379; EC 3.4.23.5]
  108165158: pepsin-2B [K01379; EC 3.4.23.5]
  117188903: aspartic proteinase A3-like [K01379; EC 3.4.23.5]
  117188906: cathepsin D-like [K01379; EC 3.4.23.5]
  117189111: aspartic proteinase oryzasin-1-like [K01379; EC 3.4.23.5]
  117189112: lysosomal aspartic protease-like [K01379; EC 3.4.23.5]
  117189113: lysosomal aspartic protease-like [K01379; EC 3.4.23.5]
  117189114: aspartic proteinase oryzasin-1-like [K01379; EC 3.4.23.5]
  117189441: lysosomal aspartic protease-like [K01379; EC 3.4.23.5]
  117191493: lysosomal aspartic protease-like [K01379; EC 3.4.23.5]
  117191867: lysosomal aspartic protease-like [K01379; EC 3.4.23.5]
  Sec61alpha (108163319): protein transport protein Sec61 subunit alpha [K10956]
  Sec61beta (108160740): protein transport protein Sec61 subunit beta isoform X2 [K09481]
  117191040: protein transport protein Sec61 subunit beta-like isoform X1 [K09481]
  Sec61gamma (108155303): protein transport protein Sec61 gamma-2 subunit [K07342]
  108158347: protein transport protein Sec61 subunit gamma [K07342]
  117188300: protein transport protein SSS1-like [K07342]
  108154154: calreticulin [K08057]
  Cnx99A (108156769): calnexin isoform X1 [K08054]
  mys (108156923): integrin beta-PS isoform X1 [K05719]
  Tsp (108163627): cartilage oligomeric matrix protein isoform X1 [K04659]
  ninaD (108163890): protein croquemort [K13885]
  Rac2 (108153015): ras-related protein Rac2 [K04392]
  Rac1 (108153146): ras-related protein Rac1 [K04392]
  RhoL (108154113): ras-like GTP-binding protein RhoL [K04392]
  Mtl (108156649): ras-related C3 botulinum toxin substrate 1 [K04392]
  Rubicon (108164709): uncharacterized protein LOC108164709 isoform X1 [K19330]
  Atg6 (108154884): beclin-1-like protein [K08334]
  Uvrag (108163729): UV radiation resistance-associated gene protein [K21249]
  Vps15 (108155348): phosphoinositide 3-kinase regulatory subunit 4 [K08333; EC 2.7.11.1]
  108157438: gamma-aminobutyric acid receptor-associated protein [K08341]
  Atg8a (108164796): gamma-aminobutyric acid receptor-associated protein [K08341]
  Atg4b (108155121): cysteine protease ATG4C isoform X2 [K08342; EC 3.4.22.-]
  Atg4a (108162995): cysteine protease ATG4B [K08342; EC 3.4.22.-]
  Atg5 (108164668): autophagy protein 5 [K08339]
  Atg12 (108152378): autophagy protein 12-like [K08336]
  Atg16 (108156215): autophagy-related protein 16-1 isoform X1 [K17890]
  117185858: ubiquitin-like modifier-activating enzyme ATG7 isoform X1 [K08337]
  117187876: ubiquitin-like modifier-activating enzyme atg7 [K08337]
  117187877: ubiquitin-like modifier-activating enzyme atg7 [K08337]
  Atg3 (108152645): ubiquitin-like-conjugating enzyme ATG3 [K08343]
  Rab27 (108151466): ras-related protein Rab-27A isoform X1 [K07885]
  108153019: vesicle-associated membrane protein 2 isoform X1 [K13504]
  108159926: synaptobrevin isoform X1 [K13504]
  117185755: synaptobrevin-like isoform X2 [K13504]
  108158496: vesicle-associated membrane protein 7 [K08515]
  117188056: vesicle-associated membrane protein 7-like [K08515]
  108152465: lysozyme A/C-like [K13915; EC 3.2.1.17]
  108152467: lysozyme B-like [K13915; EC 3.2.1.17]
  108152468: lysozyme B-like [K13915; EC 3.2.1.17]
  108152469: lysozyme E-like [K13915; EC 3.2.1.17]
  108152470: lysozyme S [K13915; EC 3.2.1.17]
  108152471: lysozyme D-like [K13915; EC 3.2.1.17]
  108152472: lysozyme A/C-like [K13915; EC 3.2.1.17]
  108152473: lysozyme D-like [K13915; EC 3.2.1.17]
  108152474: lysozyme A/C [K13915; EC 3.2.1.17]
  108152475: lysozyme A/C [K13915; EC 3.2.1.17]
  108152476: lysozyme A/C-like [K13915; EC 3.2.1.17]
  108153548: uncharacterized protein LOC108153548 isoform X1 [K13915; EC 3.2.1.17]
  108158428: lysozyme P [K13915; EC 3.2.1.17]
  108158845: lysozyme [K13915; EC 3.2.1.17]
  108158847: lysozyme isoform X1 [K13915; EC 3.2.1.17]
  108159430: lysozyme 1 [K13915; EC 3.2.1.17]
  108164900: lysozyme [K13915; EC 3.2.1.17]
  117186204: lysozyme A/C [K13915; EC 3.2.1.17]
  117188407: lysozyme isoform X1 [K13915; EC 3.2.1.17]
  117189620: lysozyme-like isoform X1 [K13915; EC 3.2.1.17]
  117190094: lysozyme 1-like [K13915; EC 3.2.1.17]
  117193269: lysozyme P-like [K13915; EC 3.2.1.17]
  117193272: lysozyme P-like [K13915; EC 3.2.1.17]
  108158273: CD63 antigen [K06497]
  108159370: 23 kDa integral membrane protein [K06497]
  108159371: 23 kDa integral membrane protein [K06497]
  108159373: CD63 antigen [K06497]
  108159374: 23 kDa integral membrane protein [K06497]
  108159376: uncharacterized protein LOC108159376 [K06497]
  108160683: protein late bloomer [K06497]
  108162344: CD63 antigen [K06497]
  108163067: CD63 antigen [K06497]
  117188478: 23 kDa integral membrane protein [K06497]
  117188479: 23 kDa integral membrane protein [K06497]
  117189498: 23 kDa integral membrane protein-like isoform X1 [K06497]
  superdeath (108154727): aminopeptidase N [K11140; EC 3.4.11.2]
  108155270: aminopeptidase N-like [K11140; EC 3.4.11.2]
  108155539: aminopeptidase N [K11140; EC 3.4.11.2]
  108155541: aminopeptidase N [K11140; EC 3.4.11.2]
  108157285: aminopeptidase N-like [K11140; EC 3.4.11.2]
  108160562: aminopeptidase N [K11140; EC 3.4.11.2]
  117185947: aminopeptidase N-like [K11140; EC 3.4.11.2]
  117189022: aminopeptidase Ey-like isoform X1 [K11140; EC 3.4.11.2]
  117191572: aminopeptidase N-like [K11140; EC 3.4.11.2]
  Alp10 (108150909): membrane-bound alkaline phosphatase [K01077; EC 3.1.3.1]
  Alp9 (108150910): membrane-bound alkaline phosphatase [K01077; EC 3.1.3.1]
  Alp1 (108153593): alkaline phosphatase [K01077; EC 3.1.3.1]
  108154792: alkaline phosphatase [K01077; EC 3.1.3.1]
  Alp5 (108156681): membrane-bound alkaline phosphatase [K01077; EC 3.1.3.1]
  Alp4 (108157115): alkaline phosphatase 4 [K01077; EC 3.1.3.1]
  Alp8 (108160027): membrane-bound alkaline phosphatase [K01077; EC 3.1.3.1]
  108160959: membrane-bound alkaline phosphatase [K01077; EC 3.1.3.1]
  Alp7 (108160976): membrane-bound alkaline phosphatase [K01077; EC 3.1.3.1]
  Alp11 (117188943): alkaline phosphatase, tissue-nonspecific isozyme [K01077; EC 3.1.3.1]

Name of this pathway: Phagosome - Drosophila miranda
KEGG pathway dmn04145
Class: Cellular Processes > Transport and catabolism
